Folate Metabolism in Nocardioides szechwanensis CGMCC 1 11147
Subsystem of EMBL GEMs Nocardioides szechwanensis CGMCC 1 11147, a genome-scale metabolic model of Nocardioides szechwanensis CGMCC 1 11147. It holds 11 reactions and 11 genes.
The model file names no subsystems; reactions are grouped by the subsystem or pathway that their identifiers have in BiGG, VMH, KEGG or MetaCyc, so a group may be only a fragment of its pathway.

reaction | equation | compartment | EC | gene rule | PMID
Folate reductase | NADPH + Folate → 7,8-Dihydrofolate + NADP+ | cytosol | 1.5.1.3 | WP_091026065.1 | -
Formate-tetrahydrofolate ligase | ATP + Formate + 5,6,7,8-Tetrahydrofolate → 10-Formyltetrahydrofolate + ADP + Phosphate | cytosol | 6.3.4.3 | WP_091024091.1 | -
Methenyltetrahydrofolate cyclohydrolase | H2O + 5,10-Methenyltetrahydrofolate ⇌ 10-Formyltetrahydrofolate + H+ | cytosol | 3.5.4.9 | WP_091024091.1 or WP_091025849.1 | -
Glycolaldehyde dehydrogenase | Glycolaldehyde + H2O + NAD+ → Glycolate + 2 H+ + NADH | cytosol | 1.2.1.21 | WP_091025133.1 | -
Glycine Cleavage System | Glycine + NAD+ + 5,6,7,8-Tetrahydrofolate → CO2 + 5,10-Methylenetetrahydrofolate + NADH + Ammonium | cytosol | 2.1.2.10 | WP_091022905.1 | -
Methylenetetrahydrofolate dehydrogenase (NADP) | 5,10-Methylenetetrahydrofolate + NADP+ ⇌ 5,10-Methenyltetrahydrofolate + NADPH | cytosol | 1.5.1.5 | WP_091025849.1 | -
Tetrahydrofolate aminomethyltransferase | H2O + 5,10-Methenyltetrahydrofolate → 5-Formyltetrahydrofolate + H+ | cytosol | 2.1.2.10 | WP_091026026.1 or WP_091026384.1 | -
Aminomethyltransferase | 5-Formyltetrahydrofolate + H+ → H2O + 5,10-Methenyltetrahydrofolate | cytosol | 2.1.2.10 | WP_091023643.1 or WP_091026071.1 | -
5 formethyltetrahydrofolate cyclo ligase | 5-Formyltetrahydrofolate + ATP → ADP + 5,10-Methenyltetrahydrofolate + Phosphate | cytosol | 6.3.3.2 | WP_091023643.1 | -
Methylenetetrahydrofolate dehydrogenase  NAD | 5,10-Methylenetetrahydrofolate + NAD+ → 5,10-Methenyltetrahydrofolate + NADH | cytosol | 1.5.1.15 | WP_091025849.1 or WP_091026492.1 | -
5 10 methylenetetrahydrofolatereductase  NADPH | 2 H+ + 5,10-Methylenetetrahydrofolate + NADPH → 5-Methyltetrahydrofolate + NADP+ | cytosol | 1.5.1.20 | WP_091021975.1 | -